Spermidine biosynthesis in Acidovorax carolinensis

Class: Amine and polyamine biosynthesis. Proteins placed by automatic annotation (unreviewed entries).

Sub-pathway: spermidine from putrescine
Step 1 of 1: spermidine synthase (EC 2.5.1.16). Genes: speE (CBP34_18950, A0A240U7F9), speE (CBP36_18340, A0A240UG93)
  S-adenosyl 3-(methylsulfanyl)propylamine + putrescine = S-methyl-5'-thioadenosine + spermidine + H(+) [RHEA:12721]
